Path2Models BMID000000141169: Aminoacyl-tRNA biosynthesis
Organism: Geobacter sp. (strain M21)
27 reactions and 55 genes.
The model assigns no subsystems; reactions are grouped by the KEGG pathway of their KEGG reaction, so a group may be only a fragment of its pathway. Arrows are two-way because the pipeline did not curate directions.

reaction | equation | compartment | EC | gene rule | PMID
MNXR55909_i: selenophosphate:L-seryl-tRNASec selenium transferase | H(+) + phosphate + L-selenocysteinyl-tRNA(Sec) <=> selenophosphate + L-seryl-tRNA(Sec) | intracellular | 2.9.1.1 | GM21_3879 or MetaCyc_GHKM_3955_MONOMER | -
MNXR60695_i: L-serine:tRNASec ligase (AMP-forming) | H(+) + ATP + L-serine + tRNA(Sec) <=> diphosphate(3-) + AMP + L-seryl-tRNA(Sec) | intracellular | 6.1.1.11 | GM21_0089 or MetaCyc_GHKM_89_MONOMER | -
MNXR48752_i: L-glutamate:tRNA(Glu) ligase (AMP-forming) | ATP + L-glutamate + tRNA(Glu) <=> diphosphate(3-) + AMP + L-glutamyl-tRNA(Glu) | intracellular | 6.1.1.17, 6.1.1.24 | GM21_1944 or MetaCyc_GHKM_1213_MONOMER or MetaCyc_GHKM_1979_MONOMER | -
MNXR59559_i: Glu-tRNA(Gln):L-glutamine amido-ligase(ADP-forming) | H2O + ATP + L-glutamine zwitterion + L-glutamyl-tRNA(Glu) <=> 2 H(+) + ADP + L-glutamate + Gln-tRNA(Gln) + phosphate | intracellular | 6.3.5.7 | GM21_3750 or GM21_3751 or GM21_3752 or MetaCyc_GHKM_3826_MONOMER or MetaCyc_GHKM_3828_MONOMER | -
MNXR35885_i: L-Glutamine:tRNA(Gln) ligase (AMP-forming) | H(+) + diphosphate(3-) + AMP + Gln-tRNA(Gln) <=> ATP + L-glutamine zwitterion + tRNA(Gln) | intracellular | 6.1.1.18 | GM21_3882 or MetaCyc_GHKM_3958_MONOMER | -
MNXR36000_i: Asp-tRNA(Asn):L-glutamine amido-ligase (ADP-forming) | H2O + ATP + L-glutamine zwitterion + L-aspartyl-tRNA(Asn) <=> 2 H(+) + ADP + L-glutamate + Asn-tRNA(Asn) + phosphate | intracellular | 6.3.5.6 | GM21_3750 or GM21_3751 or GM21_3752 or MetaCyc_GHKM_3826_MONOMER | -
MNXR48605_i: L-Asparagine:tRNA(Asn) ligase (AMP-forming) | H(+) + diphosphate(3-) + AMP + Asn-tRNA(Asn) <=> L-asparagine zwitterion + ATP + tRNA(Asn) | intracellular | 6.1.1.22 | GM21_3378 or MetaCyc_GHKM_3447_MONOMER | -
MNXR48604_i: L-Aspartate:tRNAAsp ligase (AMP-forming) | ATP + L-aspartate(1-) + tRNA(Asn) <=> diphosphate(3-) + AMP + L-aspartyl-tRNA(Asn) | intracellular | 6.1.1.-, 6.1.1.23 | MetaCyc_GHKM_3447_MONOMER | -
MNXR55086_i: L-Aspartate:tRNA(Asp) ligase (AMP-forming) | ATP + L-aspartate(1-) + tRNA(Asp) <=> diphosphate(3-) + AMP + L-aspartyl-tRNA(Asn) | intracellular | 6.1.1.12, 6.1.1.23 | GM21_1322 or MetaCyc_GHKM_1350_MONOMER | -
MNXR48610_i: L-Isoleucine:tRNA(Ile) ligase (AMP-forming) | H(+) + diphosphate(3-) + AMP + L-isoleucyl-tRNA(Ile) <=> L-isoleucine zwitterion + ATP + tRNA(Ile) | intracellular | 6.1.1.5 | GM21_3757 or MetaCyc_GHKM_3833_MONOMER | -
MNXR48609_i: L-Histidine:tRNA(His) ligase (AMP-forming) | H(+) + diphosphate(3-) + AMP + L-histidyl-tRNA(His) <=> L-histidine zwitterion + ATP + tRNA(His) | intracellular | 6.1.1.21 | GM21_1166 or MetaCyc_GHKM_582_MONOMER or MetaCyc_GHKM_1189_MONOMER | -
MNXR48614_i: L-Phenylalanine:tRNA(Ala) ligase (AMP-forming) | H(+) + diphosphate(3-) + AMP + L-phenylalanyl-tRNA(Phe) <=> ATP + tRNA(Phe) + L-phenylalanine | intracellular | 6.1.1.20 | GM21_2225 or GM21_2226 or MetaCyc_GHKM_2264_MONOMER or MetaCyc_GHKM_2265_MONOMER | -
MNXR48603_i: L-Arginine:tRNA(Arg) ligase (AMP-forming) | 2 H(+) + diphosphate(3-) + AMP + Arg-tRNA(Arg) <=> ATP + L-argininium(1+) + tRNA(Arg) | intracellular | 6.1.1.19 | GM21_1940 or MetaCyc_GHKM_1975_MONOMER | -
MNXR55176_i: L-Cysteine:tRNA(Cys) ligase (AMP-forming) | H(+) + ATP + L-cysteine zwitterion + tRNA(Cys) <=> diphosphate(3-) + AMP + L-cysteinyl-tRNA(Cys) | intracellular | 6.1.1.16 | GM21_3883 or MetaCyc_GHKM_3959_MONOMER | -
MNXR48608_i: glycine:tRNA(Gly) ligase (AMP-forming) | H(+) + diphosphate(3-) + AMP + glycyl-tRNA(Gly) <=> glycine + ATP + tRNA(Gly) | intracellular | 6.1.1.14 | GM21_0655 or GM21_0656 or MetaCyc_GHKM_671_MONOMER or MetaCyc_GHKM_672_MONOMER | -
MNXR48615_i: L-Serine:tRNA(Ser) ligase (AMP-forming) | H(+) + diphosphate(3-) + AMP + L-seryl-tRNA(Ser) <=> ATP + L-serine + tRNA(Ser) | intracellular | 6.1.1.11 | GM21_0089 or MetaCyc_GHKM_89_MONOMER | -
MNXR48613_i: L-Methionine:tRNAMet ligase (AMP-forming) | H(+) + diphosphate(3-) + AMP + Met-tRNA(Met) <=> ATP + L-methionine zwitterion + tRNA(Met) | intracellular | 6.1.1.10 | GM21_1056 or MetaCyc_GHKM_1079_MONOMER | -
MNXR50045_i: L-Valine:tRNAVal ligase (AMP-forming) | H(+) + diphosphate(3-) + AMP + L-valyl-tRNA(Val) <=> L-valine zwitterion + ATP + tRNA(Val) | intracellular | 6.1.1.9 | GM21_2685 or MetaCyc_GHKM_2728_MONOMER | -
MNXR39686_i: L-Alanine:tRNA(Ala) ligase (AMP-forming) | H(+) + diphosphate(3-) + AMP + Ala-tRNA(Ala) <=> ATP + L-alanine zwitterion + tRNA(Ala) | intracellular | 6.1.1.7 | GM21_3738 or MetaCyc_GHKM_3814_MONOMER | -
MNXR55679_i: L-Lysine:tRNALys ligase (AMP-forming) | H(+) + ATP + L-lysinium(1+) + MNXM95609 <=> diphosphate(3-) + AMP + L-lysyl-tRNA(Lys) | intracellular | 6.1.1.6 | GM21_2162 or GM21_3424 or MetaCyc_GHKM_3493_MONOMER | -
MNXR48611_i: L-Leucine:tRNA(Leu) ligase (AMP-forming) | H(+) + diphosphate(3-) + AMP + Leu-tRNA(Leu) <=> L-leucine zwitterion + ATP + tRNA(Leu) | intracellular | 6.1.1.4 | GM21_0766 or MetaCyc_GHKM_782_MONOMER | -
MNXR48616_i: L-Threonine:tRNA(Thr) ligase (AMP-forming) | H(+) + diphosphate(3-) + AMP + L-threonyl-tRNA(Thr) <=> L-threonine zwitterion + ATP + tRNA(Thr) | intracellular | 6.1.1.3 | GM21_2230 or MetaCyc_GHKM_2269_MONOMER | -
MNXR48617_i: L-Tryptophan -tRNA(Trp) ligase (AMP-forming) | H(+) + diphosphate(3-) + AMP + L-tryptophyl-tRNA(Trp) <=> ATP + tRNA(Trp) + L-tryptophan zwitterion | intracellular | 6.1.1.2 | GM21_1925 or MetaCyc_GHKM_1960_MONOMER | -
MNXR39679_i: L-Tyrosine:tRNA(Tyr) ligase (AMP-forming) | H(+) + diphosphate(3-) + AMP + L-tyrosyl-tRNA(Tyr) <=> ATP + L-tyrosine zwitterion + tRNA(Tyr) | intracellular | 6.1.1.1 | GM21_3291 or MetaCyc_GHKM_3355_MONOMER | -
MNXR39691_i: L-proline:tRNA(Pro) ligase (AMP-forming) | H(+) + diphosphate(3-) + AMP + L-prolyl-tRNA(Pro) <=> L-proline + ATP + tRNA(Pro) | intracellular | 6.1.1.15 | GM21_1334 or MetaCyc_GHKM_1362_MONOMER | -
MNXR59509_i: L-Glutamate:tRNA(Gln) ligase (AMP-forming) | H(+) + ATP + tRNA(Gln) + L-glutamate <=> diphosphate(3-) + AMP + L-glutamyl-tRNA(Glu) | intracellular | 6.1.1.24 | MetaCyc_GHKM_1979_MONOMER | -
MNXR55425_i: 10-Formyltetrahydrofolate:L-methionyl-tRNA N-formyltransferase | (6S)-5,6,7,8-tetrahydrofolate + N-formylmethionyl-tRNA(fMet) <=> 10-formyltetrahydrofolate(2-) + Met-tRNA(Met) | intracellular | 2.1.2.9 | GM21_0649 | -